Organism: Actinoplanes derwentensis. Proteins placed by automatic annotation (unreviewed entries).

Member: molybdopterin molybdotransferase (EC 2.10.1.1). Genes: SAMN04489716_2228 (A0A1H1WTL6), SAMN04489716_6794 (A0A1H2CTK1), SAMN04489716_7544 (A0A1H2D0D0), SAMN04489716_9093 (A0A1H2DBP1)
  adenylyl-molybdopterin + molybdate = Mo-molybdopterin + AMP + H(+) [RHEA:35047]
Member: GTP 3',8-cyclase (EC 4.1.99.22). Genes: moaA (SAMN04489716_6808, A0A1H2CTK6)
  GTP + AH2 + S-adenosyl-L-methionine = (8S)-3',8-cyclo-7,8-dihydroguanosine 5'-triphosphate + 5'-deoxyadenosine + L-methionine + A + H(+) [RHEA:49576]
Member: cyclic pyranopterin monophosphate synthase (EC 4.6.1.17). Genes: moaC (SAMN04489716_6792, A0A1H2CUA3)
  (8S)-3',8-cyclo-7,8-dihydroguanosine 5'-triphosphate = cyclic pyranopterin phosphate + diphosphate [RHEA:49580]

Pathway: molybdopterin biosynthesis (cofactor biosynthesis) in Actinoplanes derwentensis.
